MapMan bin: RNA processing > pre-RNA splicing > U12-type-intron-specific minor spliceosome > U11/U12 small nuclear ribonucleoprotein particle (snRNP) > protein factor (U11/U12-65K)
Species: Marchantia polymorpha
Database: MapMan bin assignment (MapMan store resource 538)
Identifier: 16.1.2.2.4
Parent bin: RNA processing > pre-RNA splicing > U12-type-intron-specific minor spliceosome > U11/U12 small nuclear ribonucleoprotein particle (snRNP)

Genes assigned to this bin (1):
- mapoly0054s0019
